Glycolysis in Micromonospora echinaurantiaca

Class: Carbohydrate degradation. Proteins placed by automatic annotation (unreviewed entries).

Sub-pathway: D-glyceraldehyde 3-phosphate and glycerone phosphate from D-glucose
Step 2 of 4: glucose-6-phosphate isomerase (EC 5.3.1.9). Genes: pgi (GA0070609_1239, A0A1C5HA37)
  alpha-D-glucose 6-phosphate = beta-D-fructose 6-phosphate [RHEA:11816]
Step 3 of 4: diphosphate--fructose-6-phosphate 1-phosphotransferase (EC 2.7.1.90). Genes: pfp (GA0070609_1027, A0A1C5H5Z2)
  beta-D-fructose 6-phosphate + diphosphate = beta-D-fructose 1,6-bisphosphate + phosphate + H(+) [RHEA:13613]
Step 4 of 4: fructose-bisphosphate aldolase (EC 4.1.2.13). Genes: GA0070609_6035 (A0A1C5KAG2)
  beta-D-fructose 1,6-bisphosphate = D-glyceraldehyde 3-phosphate + dihydroxyacetone phosphate [RHEA:14729]

Sub-pathway: D-glyceraldehyde 3-phosphate from glycerone phosphate
Step 1 of 1: triose-phosphate isomerase (EC 5.3.1.1). Genes: tpiA (GA0070609_1233, A0A1C5H9Z9)
  D-glyceraldehyde 3-phosphate = dihydroxyacetone phosphate [RHEA:18585]

Sub-pathway: pyruvate from D-glyceraldehyde 3-phosphate
Step 2 of 5: phosphoglycerate kinase (EC 2.7.2.3). Genes: pgk (GA0070609_1232, A0A1C5HA45)
  (2R)-3-phosphoglycerate + ATP = (2R)-3-phospho-glyceroyl phosphate + ADP [RHEA:14801]
Step 3 of 5: phosphoglycerate mutase (2,3-diphosphoglycerate-dependent) (EC 5.4.2.11); phosphoglycerate mutase (2,3-diphosphoglycerate-independent) (EC 5.4.2.12). Genes: gpmA (GA0070609_5265, A0A1C5K1D9)
  (2R)-2-phosphoglycerate = (2R)-3-phosphoglycerate [RHEA:15901]
Step 4 of 5: phosphopyruvate hydratase (EC 4.2.1.11). Genes: eno (GA0070609_5006, A0A1C5JVP2)
  (2R)-2-phosphoglycerate = phosphoenolpyruvate + H2O [RHEA:10164]
Step 5 of 5: pyruvate kinase (EC 2.7.1.40). Genes: GA0070609_1171 (A0A1C5H8Z6)
  pyruvate + ATP = phosphoenolpyruvate + ADP + H(+) [RHEA:18157]
